# Lus10039284.g targets

Organism: Linum usitatissimum
Source: PlantRegMap

Targets with a motif in a conserved element (62):
Lus10028600.g, Lus10012134.g, Lus10040829.g, Lus10036670.g, Lus10035321.g, Lus10000981.g, Lus10039324.g, Lus10040169.g, Lus10017285.g, Lus10007748.g, Lus10010135.g, Lus10033016.g, Lus10040454.g, Lus10037209.g, Lus10012554.g, Lus10030149.g, Lus10040898.g, Lus10009492.g, Lus10018201.g, Lus10005470.g, Lus10013237.g, Lus10023644.g, Lus10016561.g, Lus10041566.g, Lus10000409.g,
Lus10009304.g, Lus10009547.g, Lus10037129.g, Lus10029446.g, Lus10008580.g, Lus10017179.g, Lus10032435.g, Lus10013581.g, Lus10023866.g, Lus10006035.g, Lus10033125.g, Lus10039284.g, Lus10021933.g, Lus10004254.g, Lus10009546.g, Lus10040834.g, Lus10035721.g, Lus10002686.g, Lus10034434.g, Lus10005809.g, Lus10017112.g, Lus10011967.g, Lus10003493.g, Lus10014369.g, Lus10012527.g,
Lus10016227.g, Lus10040043.g, Lus10029002.g, Lus10000443.g, Lus10021932.g, Lus10016844.g, Lus10032814.g, Lus10014383.g, Lus10003447.g, Lus10042197.g, Lus10041004.g, Lus10029447.g
